Organism: Prosthecobacter fusiformis. Proteins placed by automatic annotation (unreviewed entries).

Other members. Genes: EI77_03487 (A0A4R7RR57)

Pathway: methylamine degradation (one-carbon metabolism) in Prosthecobacter fusiformis.
